# LOC105159703 targets

Organism: Sesamum indicum
Source: PlantRegMap
Method: promoter scan with the factor's binding motif, no further support

Genes with the motif in their promoter (317):
LOC105179934, LOC105172466, LOC105159296, LOC105179477, LOC105171978, LOC105160460, LOC105173395, LOC105157017, LOC105178768, LOC105173989, LOC105171803, LOC105175194, LOC105175571, LOC105164163, LOC105174876, LOC105175652, LOC105174871, LOC105158406, LOC105178280, LOC105162266, LOC105157941, LOC105163519, LOC105163649, LOC105163586, LOC105167070,
LOC105168549, LOC105170598, LOC105173760, LOC105177952, LOC105176793, LOC105159920, LOC105171749, LOC105169658, LOC105172268, LOC105177841, LOC105161061, LOC105158760, LOC105164144, LOC105169743, LOC105178214, LOC105165728, LOC105177968, LOC105163310, LOC105172668, LOC105170693, LOC105155263, LOC105164831, LOC105164650, LOC105176725, LOC105159019,
LOC105169998, LOC105161850, LOC105161170, LOC105158412, LOC105164536, LOC105164654, LOC105163956, LOC105165278, LOC105166329, LOC105160177, LOC105177090, LOC105158836, LOC105166200, LOC105159188, LOC105167652, LOC105160404, LOC105171546, LOC105158536, LOC105166905, LOC105165942, LOC105178410, LOC105173435, LOC105164969, LOC105160143, LOC105169647,
LOC105162800, LOC105175561, LOC105179337, LOC105168702, LOC105167456, LOC105179761, LOC105156738, LOC105158411, LOC105157270, LOC105164956, LOC105168597, LOC105162095, LOC105169056, LOC105173360, LOC105161673, LOC105177232, LOC105165314, LOC105173222, LOC105167879, LOC105170516, LOC105169320, LOC105167724, LOC105180248, LOC105165866, LOC105167448,
LOC105171904, LOC105165152, LOC105179839, LOC105179090, LOC105169620, LOC105168640, LOC105169243, LOC105156754, LOC105159638, LOC105167274, LOC105162471, LOC105179459, LOC105158506, LOC105169691, LOC105157592, LOC105172071, LOC105169409, LOC105175348, LOC105180151, LOC105175458, LOC105178312, LOC105163418, LOC105168599, LOC105165093, LOC105166395,
LOC105164133, LOC105175081, LOC105167878, LOC105155745, LOC105179434, LOC105171710, LOC105179452, LOC105161188, LOC105168662, LOC105175955, LOC105156156, LOC105179726, LOC105173803, LOC105166883, LOC105159868, LOC105158374, LOC105171833, LOC105165900, LOC105166199, LOC105176414, LOC105162975, LOC105166456, LOC105167077, LOC105175355, LOC105171333,
LOC105165724, LOC105173061, LOC105179511, LOC105167881, LOC105175356, LOC105164783, LOC105171199, LOC105174082, LOC105163861, LOC105169633, LOC105177590, LOC105158878, LOC105159013, LOC105159298, LOC105175585, LOC105162591, LOC105180082, LOC105170640, LOC105158035, LOC105170214, LOC105164804, LOC105179637, LOC105172490, LOC105161110, LOC105162224,
LOC105179306, LOC105159250, LOC105159546, LOC105175926, LOC105158410, LOC105171502, LOC105161147, TRNAC-GCA, LOC105157584, LOC105165036, LOC105160076, LOC105175566, LOC105161486, LOC105177104, LOC105160039, LOC105160657, LOC105156576, LOC105155855, LOC105163072, LOC105178016, LOC105164830, LOC105158951, LOC105161291, LOC105170528, LOC105165297,
LOC105164089, LOC105173331, LOC105156292, LOC105176246, LOC105165033, LOC105168474, LOC105175616, LOC105168928, LOC105158028, LOC105158777, LOC105171945, LOC105161928, LOC105174385, LOC105169357, LOC105171840, TRNAS-UGA, LOC105163654, LOC105170689, LOC105175147, LOC105157049, LOC105160774, LOC105175059, LOC105169128, LOC105165590, LOC105167866,
LOC105163828, LOC105176552, LOC105163323, LOC105177441, LOC105177373, LOC105157888, LOC105155501, LOC105170708, LOC105177456, LOC105175322, LOC105179913, LOC105165635, LOC105156947, LOC105159322, LOC105163025, LOC105177187, LOC105162929, LOC105165028, LOC105170829, LOC105156328, LOC105160789, LOC105174788, LOC105178789, LOC105155495, LOC105162265,
LOC105170826, LOC105164512, LOC105155978, LOC105156737, LOC105159070, LOC105163643, LOC105156587, LOC105170241, LOC105164759, LOC105175854, LOC105163376, LOC105168728, LOC105166050, LOC105166359, LOC105159612, LOC105155609, LOC105164497, LOC105175746, LOC105170316, LOC105155997, LOC105161428, TRNAA-UGC, LOC105173465, LOC105166880, LOC105176620,
LOC105160974, LOC105173377, LOC105170973, LOC105168193, TRNAL-UAG, LOC105172555, LOC105170603, LOC105176528, LOC105159680, LOC105173786, LOC105156849, LOC105162050, LOC105164417, LOC105157934, LOC105159541, LOC105158917, LOC105164985, LOC105175132, LOC105168547, LOC105170182, LOC105159191, LOC105165772, LOC105179777, LOC105158692, LOC105170106,
LOC105158323, LOC105155996, LOC105174966, LOC105166773, LOC105178100, LOC105162049, TRNAR-CCG, LOC105166675, LOC105155888, LOC105170651, LOC105155611, LOC105155740, LOC105176872, LOC105173279, LOC105163526, LOC105158806, LOC105179685
